Organism: Elaeis guineensis
Source: PlantRegMap
Method: promoter scan with the factor's binding motif, no further support

Genes with the motif in their promoter (239):
LOC105050458, LOC105043532, LOC105032615, LOC105058344, LOC105040228, LOC105054161, LOC105041563, LOC105048115, LOC105059190, LOC105054534, LOC105049971, LOC105041467, LOC105055761, LOC105051620, LOC105047347, LOC105045989, LOC105037793, LOC105055561, LOC105032712, LOC105033294, LOC105032677, LOC105045834, LOC105052843, LOC105032978, LOC105044119,
LOC105040880, LOC105057554, LOC105059630, LOC105054727, LOC105032529, LOC105032583, LOC105061558, LOC105041358, LOC105045763, LOC105046821, LOC105057181, LOC105041068, LOC105056158, LOC105047530, LOC105035741, TRNAH-GUG, LOC105050201, LOC105042164, LOC105045818, LOC105047074, LOC105047828, TRNAW-CCA, LOC105046508, LOC105041956, LOC105037594,
LOC105037802, LOC105053410, LOC105058216, LOC105038874, LOC105049948, LOC105041784, LOC105044121, LOC105056690, LOC105058247, LOC105042945, LOC105041061, LOC105043790, LOC105036013, LOC105041980, LOC105042765, LOC105053882, LOC105050830, LOC105037392, LOC105041817, LOC105045822, LOC105039158, LOC105051072, LOC105041332, LOC105047605, LOC105032168,
LOC105051464, LOC105034584, LOC105061297, LOC105053606, LOC105033800, LOC105040912, LOC105051619, LOC105056384, LOC105059368, LOC105043280, LOC105050875, LOC105038641, LOC105052568, LOC105049551, LOC105049827, LOC105042868, LOC105056896, LOC105032569, LOC105041299, LOC105057840, LOC105032413, LOC105055804, LOC105059558, LOC105045703, LOC105032705,
LOC105056190, LOC105032681, LOC105059324, LOC105058698, LOC105041623, LOC105050590, LOC105048007, LOC105047492, LOC105060191, LOC105056795, LOC105037877, LOC105060929, LOC105055379, LOC105040647, LOC105042700, LOC105053486, LOC105056099, LOC105048379, LOC105061442, LOC105040363, LOC105042197, LOC105050967, LOC105044984, LOC105043422, LOC105035064,
LOC105032407, LOC105044291, LOC105046663, LOC105056259, LOC105048887, LOC105050626, LOC105042959, LOC105034427, LOC105043256, LOC105058024, LOC105048129, LOC105043645, LOC105057231, LOC105039142, LOC105039397, LOC105053947, LOC105038302, LOC105050153, LOC105033035, LOC105033777, LOC105054471, LOC105059378, LOC105040546, LOC105046238, LOC105033596,
LOC105053635, LOC105037158, LOC105039253, LOC105045003, LOC105047865, LOC105051682, LOC105033301, LOC105033899, LOC105061266, LOC105054313, LOC105043131, LOC105057918, LOC105035554, LOC105058376, LOC105051010, LOC105044748, LOC105045961, LOC105045509, LOC105041591, LOC105034376, LOC105033511, LOC105043744, LOC105049291, LOC105040143, LOC105035869,
LOC105058314, LOC105045355, LOC105049195, LOC105057034, LOC105045063, LOC105033398, LOC105039415, LOC105060870, LOC105060781, LOC105033394, LOC105040981, LOC105049697, LOC105050039, LOC105055797, LOC105036589, LOC105056138, LOC105055287, LOC105056509, LOC105053449, LOC105056627, LOC105032236, LOC105035122, LOC105038954, LOC105053584, LOC105047430,
LOC105059797, LOC105032956, LOC105054640, LOC105034126, LOC105044643, LOC105042220, LOC105039742, LOC105034676, LOC105036636, LOC105038520, LOC105038226, LOC105052857, LOC105039101, LOC105044371, LOC105047667, LOC105046745, LOC105059102, LOC105032123, LOC105051928, LOC105040110, LOC105048071, LOC105046014, LOC105055415, LOC105046007, TRNAL-CAG,
LOC105061096, LOC105053961, LOC105041945, LOC105053056, LOC105041422, LOC105052878, LOC105042176, LOC105052415, LOC105033252, LOC105055665, LOC105044619, LOC105059924, LOC105059764, LOC105055753

Regulon: LOC105034962 targets
Product: NAC domain-containing protein 30
